A KEGG organism pathway
Organism: Rhizoctonia solani (Eukaryotes > Fungi > Basidiomycetes > Agaricomycetes)
Genes are placed on KEGG's reference pathway by orthology. The organism may not use every step.
Only part of this genome's gene assignments is listed here.

Genes:
- RhiXN_05204: cyclin-dependent kinase [K02202; EC 2.7.11.22, 2.7.11.23]
- RhiXN_06372: DNA polymerase epsilon subunit 1 [K02324; EC 2.7.7.7]
- RhiXN_03831: DNA polymerase alpha/epsilon subunit B [K02325; EC 2.7.7.7]
- RhiXN_08123: Histone-like transcription factor (CBF/NF-Y) and archaeal histone [K02326; EC 2.7.7.7]
- RhiXN_05079: DNA polymerase family B [K02327; EC 2.7.7.7]
- RhiXN_01130: DNA-directed RNA polymerase III subunit C5 [K03006; EC 2.7.7.6]
- RhiXN_00319: DNA-directed RNA polymerase II subunit RPB11 [K03008]
- RhiXN_11540: DNA-directed RNA polymerase III subunit C6 [K03010; EC 2.7.7.6]
- RhiXN_09833: UvrD-helicase domain protein [K03657; EC 5.6.2.4]
- RhiXN_10012: UvrD-helicase domain protein [K03657; EC 5.6.2.4]
- RhiXN_10954: Zf-rbx1 domain-containing protein [K03868; EC 2.3.2.32]
- RhiXN_05652: ATP-dependent DNA ligase [K10747; EC 6.5.1.1, 6.5.1.6, 6.5.1.7]
- RhiXN_06365: UV excision repair protein rhp23 [K10839]
- RhiXN_09196: DNA excision repair protein ERCC-3 [K10843; EC 5.6.2.4]
- RhiXN_04314: chromosome transmission fidelity protein 1 [K10844; EC 5.6.2.3]

The pathway described above: Nucleotide excision repair - Rhizoctonia solani
KEGG pathway rsx03420
Class: Genetic Information Processing > Replication and repair

Nucleotide excision repair (NER) is a mechanism to recognize and repair bulky DNA damage caused by compounds, environmental carcinogens, and exposure to UV-light. In humans hereditary defects in the NER pathway are linked to at least three diseases: xeroderma pigmentosum (XP), Cockayne syndrome (CS), and trichothiodystrophy (TTD). The repair of damaged DNA involves at least 30 polypeptides within two different sub-pathways of NER known as transcription-coupled repair (TCR-NER) and global genome repair (GGR-NER). TCR refers to the expedited repair of lesions located in the actively transcribed strand of genes by RNA polymerase II (RNAP II). In GGR-NER the first step of damage recognition involves XPC-hHR23B complex together with XPE complex (in prokaryotes, uvrAB complex). The following steps of GGR-NER and TCR-NER are similar.
